MapMan bin: Carbohydrate metabolism > sucrose metabolism > translocation
Species: Spirodela polyrhiza
Database: MapMan bin assignment (PLAZA 5.0)
Identifier: 3.1.3
Parent bin: Carbohydrate metabolism > sucrose metabolism
Child terms with annotated genes: Carbohydrate metabolism > sucrose metabolism > translocation > sucrose transporter (1)

Carbohydrate metabolism > sucrose metabolism > translocation > sucrose transporter (1):
- Spipo11G0051900
